L-methionine biosynthesis via salvage pathway in Melaminivora suipulveris

Class: Amino-acid biosynthesis. Proteins placed by automatic annotation (unreviewed entries).

Other members. Genes: C6568_09790 (A0A2R3QCM9)
